EMBL GEMs Saccharothrix syringae NRRL B 16468: Redox Metabolism
Organism: Saccharothrix syringae NRRL B 16468
8 reactions and 11 genes.
The model file names no subsystems; reactions are grouped by the subsystem or pathway that their identifiers have in BiGG, VMH, KEGG or MetaCyc, so a group may be only a fragment of its pathway.

1. BMNMSHS
   Mycothiol (reduced) + Bimane => 2 H+ + Bimane conjugated mycothiol (mtb)  (cytosol)

2. Cys-1D-myo-inositol 2-deoxy-D-glucopyranoside synthase
   ATP + L-Cysteine + 1D-myo-inositol 2-deoxy-D-glucopyranoside => AMP + 2 H+ + Diphosphate + Cys-1D-myo-inositol 2-deoxy-D-glucopyranoside  (cytosol)
   Genes: WP_033434985.1

3. CYTBD2
   2 H+ [cytosol] + Menaquinol 8 [cytosol] + 0.5 O2 [cytosol] => H2O [cytosol] + Menaquinone 8 [cytosol] + 2 H+ [extracellular space]
   Genes: WP_033430537.1 and WP_033435126.1 and WP_033435127.1 and WP_051765488.1

4. Formyl coa hydrolase, EC 3.1.2.10
   Formyl-CoA + H2O => CoA + Formate + H+  (cytosol)
   Genes: WP_033430650.1

5. MYCTR
   NADP+ + 2 Mycothiol (reduced) <=> H+ + NADPH + Mycothiol (oxidized - dimer)  (cytosol)
   Genes: WP_033435922.1

6. MYCTR2
   Oxidized glutathione + 2 Mycothiol (reduced) <=> 2 Reduced glutathione + Mycothiol (oxidized - dimer)  (cytosol)
   Genes: WP_033435922.1

7. Peroxidase (multiple substrates), EC 1.11.1.7
   Hydrogen peroxide + Methanol => Formaldehyde + 2 H2O  (cytosol)
   Genes: WP_033430949.1

8. Aldehyde dehydrogenase  formaldehyde  NAD, EC 1.2.1.46
   Formaldehyde + H2O + NAD+ => Formate + 2 H+ + NADH  (cytosol)
   Genes: WP_033429171.1 or WP_033429542.1 or WP_033432404.1

Genes: WP_033429171.1, WP_033429542.1, WP_033432404.1, WP_033434985.1, WP_033430537.1, WP_033435126.1, WP_033435127.1, WP_051765488.1, WP_033430650.1, WP_033435922.1, WP_033430949.1